Pathway: Methane metabolism - Erythrobacteraceae bacterium WH01K
KEGG pathway ebk00680
Organism: Erythrobacteraceae bacterium WH01K (Prokaryotes > Bacteria > Alphaproteobacteria > unclassified Erythrobacteraceae)
Derived from the reference map by orthology, which does not show that the pathway is active here.
Only part of this genome's gene assignments is listed here.
Class: Metabolism > Energy metabolism

[Serine biosynthesis, glycerate-3P => serine (module M00020, partly present)]
1. 3-Phospho-D-glycerate => 3-Phosphonooxypyruvate. 3-Phospho-D-glycerate + NAD+ <=> 3-Phosphonooxypyruvate + NADH + H+ (R01513, EC 1.1.1.95). Catalysed by D-3-phosphoglycerate dehydrogenase / 2-oxoglutarate reductase: serA (PF049_05790).
2. 3-Phosphonooxypyruvate => O-Phospho-L-serine. Reaction R04173.
3. O-Phospho-L-serine => L-Serine. O-Phospho-L-serine + H2O <=> L-Serine + Orthophosphate (R00582, EC 3.1.3.3). Catalysed by phosphoserine phosphatase: serB (PF049_08510).

[Further reactions]
* 2-Phospho-D-glycerate <=> Phosphoenolpyruvate. 2-Phospho-D-glycerate <=> Phosphoenolpyruvate + H2O (R00658, EC 4.2.1.11). Catalysed by enolase 1/2/3: eno (PF049_08730).
* Phosphoenolpyruvate => Oxaloacetate. Orthophosphate + Oxaloacetate <=> H2O + Phosphoenolpyruvate + CO2 (R00345, EC 4.1.1.31). Catalysed by phosphoenolpyruvate carboxylase: ppc (PF049_11935).
* Oxaloacetate => (S)-Malate. (S)-Malate + NAD+ <=> Oxaloacetate + NADH + H+ (R00342, EC 1.1.1.37). Catalysed by malate dehydrogenase: mdh (PF049_10730).
* Acetate <=> Acetyl-CoA. ATP + Acetate + CoA <=> AMP + Diphosphate + Acetyl-CoA (R00235, EC 6.2.1.1). Catalysed by acetyl-CoA synthetase: acs (PF049_12265).
* (2R)-3-Sulfolactate => 3-Sulfopyruvate. (2R)-3-Sulfolactate + NAD+ <=> 3-Sulfopyruvate + NADH + H+ (R07136, EC 1.1.1.37). Catalysed by malate dehydrogenase: mdh.
* D-Fructose 1,6-bisphosphate => D-Fructose 6-phosphate. D-Fructose 1,6-bisphosphate + H2O <=> D-Fructose 6-phosphate + Orthophosphate (R00762, EC 3.1.3.11). Catalysed by fructose-1,6-bisphosphatase II / sedoheptulose-1,7-bisphosphatase: glpX (PF049_01525).
* 2-Phospho-D-glycerate <=> 3-Phospho-D-glycerate (R01518, EC 5.4.2.11). Catalysed by 2,3-bisphosphoglycerate-dependent phosphoglycerate mutase: gpmA (PF049_01680).
* S-Formylglutathione => Formate. S-Formylglutathione + H2O <=> Formate + Glutathione (R00527, EC 3.1.2.12). Catalysed by S-formylglutathione hydrolase: fghA (PF049_03930).
